(R)-pantothenate biosynthesis in Kosakonia oryzendophytica

Class: Cofactor biosynthesis. Proteins placed by automatic annotation (unreviewed entries).

Sub-pathway: (R)-pantoate from 3-methyl-2-oxobutanoate
Step 1 of 2: 3-methyl-2-oxobutanoate hydroxymethyltransferase (EC 2.1.2.11). Genes: panB (GA0061071_102537, A0A1C4A8T1)
  (6R)-5,10-methylene-5,6,7,8-tetrahydrofolate + 3-methyl-2-oxobutanoate + H2O = 2-dehydropantoate + (6S)-5,6,7,8-tetrahydrofolate [RHEA:11824]
Step 2 of 2: 2-dehydropantoate 2-reductase (EC 1.1.1.169). Genes: GA0061071_103223 (A0A1C4APE4), GA0061071_108192 (A0A1C4CRH6)
  (R)-pantoate + NADP(+) = 2-dehydropantoate + NADPH + H(+) [RHEA:16233]

Sub-pathway: beta-alanine from L-aspartate
Step 1 of 1: aspartate 1-decarboxylase (EC 4.1.1.11). Genes: panD (GA0061071_102535, A0A1C4A8W4)
  L-aspartate + H(+) = beta-alanine + CO2 [RHEA:19497]

Sub-pathway: (R)-pantothenate from (R)-pantoate and beta-alanine
Step 1 of 1: pantoate--beta-alanine ligase (AMP-forming) (EC 6.3.2.1). Genes: panC (GA0061071_102536, A0A1C4A8V4)
  (R)-pantoate + beta-alanine + ATP = (R)-pantothenate + AMP + diphosphate + H(+) [RHEA:10912]
